Glycogen biosynthesis in Aspergillus niger CBS 513.88

Class: Glycan biosynthesis. Proteins placed by automatic annotation (unreviewed entries).

Member: glycogen(starch) synthase (EC 2.4.1.11). Genes: An02g10310 (A5AAD7)
  [(1->4)-alpha-D-glucosyl](n) + UDP-alpha-D-glucose = [(1->4)-alpha-D-glucosyl](n+1) + UDP + H(+) [RHEA:18549]
Other members. Genes: An14g04190 (A2R3G3)
